# Glyoxylate and dicarboxylate metabolism - Iamia sp. SCSIO 61187
KEGG pathway iam00630
Organism: Iamia sp. SCSIO 61187 (Prokaryotes > Bacteria > Actinomycetota > Iamia)
Derived from the reference map by orthology, which does not show that the pathway is active here.
Class: Metabolism > Carbohydrate metabolism

[Ethylmalonyl pathway (module M00373, partly present)]
1) Acetyl-CoA => Acetoacetyl-CoA. 2 Acetyl-CoA <=> CoA + Acetoacetyl-CoA (R00238, EC 2.3.1.9). Catalysed by acetyl-CoA C-acetyltransferase: HC251_06330, HC251_15170, HC251_17675, HC251_17805, HC251_19895, HC251_20610, HC251_22990.
2) Acetoacetyl-CoA => (R)-3-Hydroxybutanoyl-CoA. Reaction R01977. No gene is listed for this step.
3) (R)-3-Hydroxybutanoyl-CoA => Crotonoyl-CoA. Reaction R03027. No gene is listed for this step.
4) Crotonoyl-CoA => (2S)-Ethylmalonyl-CoA. Reaction R09291. No gene is listed for this step.
5) (2S)-Ethylmalonyl-CoA <=> (2R)-Ethylmalonyl-CoA (R09979, EC 5.1.99.1). Catalysed by methylmalonyl-CoA/ethylmalonyl-CoA epimerase: mce (HC251_09965), mce (HC251_22960).
6) (2R)-Ethylmalonyl-CoA <=> (2S)-Methylsuccinyl-CoA (R09292, EC 5.4.99.63). Catalysed by ethylmalonyl-CoA mutase: HC251_22650.
7) (2S)-Methylsuccinyl-CoA => 2-Methylfumaryl-CoA. (2S)-Methylsuccinyl-CoA + Electron-transferring flavoprotein <=> 2-Methylfumaryl-CoA + Reduced electron-transferring flavoprotein (R09293, EC 1.3.8.12). Catalysed by (2S)-methylsuccinyl-CoA dehydrogenase: HC251_17070.
8) 2-Methylfumaryl-CoA => L-erythro-3-Methylmalyl-CoA. Reaction R05076. No gene is listed for this step.
9) L-erythro-3-Methylmalyl-CoA => Propanoyl-CoA + Glyoxylate. Propanoyl-CoA + Glyoxylate <=> L-erythro-3-Methylmalyl-CoA (R00934, EC 4.1.3.24). Catalysed by malyl-CoA/(S)-citramalyl-CoA lyase: HC251_13125.
10) Glyoxylate <=> L-Malyl-CoA. L-Malyl-CoA <=> Acetyl-CoA + Glyoxylate (R00473, EC 4.1.3.24). Catalysed by malyl-CoA/(S)-citramalyl-CoA lyase: HC251_13125.
11) L-Malyl-CoA => (S)-Malate. Reaction R10612. No gene is listed for this step.
12) From the product of step 9: Propanoyl-CoA => (S)-Methylmalonyl-CoA. ATP + Propanoyl-CoA + HCO3- <=> ADP + Orthophosphate + (S)-Methylmalonyl-CoA (R01859, EC 6.4.1.3). Catalysed by acetyl-CoA/propionyl-CoA/long-chain acyl-CoA carboxylase, biotin carboxylase, biotin carboxyl carrier protein: HC251_08275.
13) (S)-Methylmalonyl-CoA => (R)-Methylmalonyl-CoA. (R)-Methylmalonyl-CoA <=> (S)-Methylmalonyl-CoA (R02765, EC 5.1.99.1). Catalysed by methylmalonyl-CoA/ethylmalonyl-CoA epimerase: mce.
14) (R)-Methylmalonyl-CoA <=> Succinyl-CoA (R00833, EC 5.4.99.2). Catalysed by methylmalonyl-CoA mutase: scpA (HC251_08045).

[Glyoxylate cycle (module M00012, partly present)]
1) Acetyl-CoA + Oxaloacetate <=> Citrate. Citrate + CoA <=> Acetyl-CoA + H2O + Oxaloacetate (R00351, EC 2.3.3.1). Catalysed by citrate synthase: HC251_15055, HC251_23425.
2) Citrate <=> cis-Aconitate. Citrate <=> cis-Aconitate + H2O (R01325, EC 4.2.1.3). Catalysed by aconitate hydratase A / 2-methylisocitrate dehydratase: acnA (HC251_08330).
3) cis-Aconitate <=> Isocitrate. Isocitrate <=> cis-Aconitate + H2O (R01900, EC 4.2.1.3). Catalysed by aconitate hydratase A / 2-methylisocitrate dehydratase: acnA.
4) Isocitrate => Glyoxylate. Reaction R00479. No gene is listed for this step.
5) Acetyl-CoA + Glyoxylate => (S)-Malate. Reaction R00473 (HC251_13125), as in step 10 of module M00373. Then: L-Malyl-CoA + H2O <=> (S)-Malate + CoA (R10612). No gene is listed for this reaction.
6) (S)-Malate <=> Oxaloacetate. (S)-Malate + NAD+ <=> Oxaloacetate + NADH + H+ (R00342, EC 1.1.1.37). Catalysed by malate dehydrogenase: HC251_01845.

[Further reactions]
2-Phosphoglycolate => Glycolate. 2-Phosphoglycolate + H2O <=> Glycolate + Orthophosphate (R01334, EC 3.1.3.18). Catalysed by phosphoglycolate phosphatase: HC251_06110.
Glycolate + Oxygen <=> Glyoxylate + Hydrogen peroxide (R00475, EC 1.1.3.15). Catalysed by glycolate dehydrogenase FAD-linked subunit: HC251_24535.
Hydrogen peroxide => Oxygen. 2 Hydrogen peroxide <=> Oxygen + 2 H2O (R00009, EC 1.11.1.6). Catalysed by catalase: HC251_22825.
Glyoxylate + L-Glutamate => 2-Oxoglutarate + Glycine. Glycine + 2-Oxoglutarate <=> Glyoxylate + L-Glutamate (R00372, EC 2.6.1.-). Catalysed by 2-aminoadipate transaminase: HC251_23765.
Glyoxylate => Glycine. L-Alanine + Glyoxylate <=> Pyruvate + Glycine (R00369, EC 2.6.1.-). Catalysed by 2-aminoadipate transaminase: HC251_23765.
Glycine => L-Serine. 5,10-Methylenetetrahydrofolate + Glycine + H2O <=> Tetrahydrofolate + L-Serine (R00945, EC 2.1.2.1). Catalysed by glycine hydroxymethyltransferase: HC251_20625.
Glycine => Ammonia. Glycine + Tetrahydrofolate + NAD+ <=> 5,10-Methylenetetrahydrofolate + Ammonia + CO2 + NADH + H+ (R01221, EC 1.4.1.27). Catalysed by glycine cleavage system P protein (glycine dehydrogenase): gcvP (HC251_11230); dihydrolipoyl dehydrogenase: lpdA (HC251_07725), lpdA (HC251_19285), lpdA (HC251_25055); glycine cleavage system T protein (aminomethyltransferase): gcvT (HC251_11235); glycine cleavage system H protein: gcvH (HC251_11260).
2-Oxoglutarate + Glyoxylate => 2-Hydroxy-3-oxoadipate. 2-Hydroxy-3-oxoadipate + CO2 <=> 2-Oxoglutarate + Glyoxylate (R00474, EC 2.2.1.5). Catalysed by multifunctional 2-oxoglutarate metabolism enzyme: HC251_09280.
Glycolate => Glyoxylate. Glycolate + Acceptor <=> Glyoxylate + Reduced acceptor (R00476, EC 1.1.99.14). Catalysed by glycolate dehydrogenase FAD-linked subunit: HC251_24535.
L-Glutamate => L-Glutamine. ATP + L-Glutamate + Ammonia <=> ADP + Orthophosphate + L-Glutamine (R00253, EC 6.3.1.2). Catalysed by glutamine synthetase: HC251_10775, glnA (HC251_21305), HC251_21310, glnA (HC251_21315).
D-Glycerate => 2-Phospho-D-glycerate. D-Glycerate + ATP <=> 2-Phospho-D-glycerate + ADP (R08572, EC 2.7.1.165). Catalysed by glycerate 2-kinase: HC251_03850.
Acetate => Acetyl-CoA. ATP + Acetate + CoA <=> AMP + Diphosphate + Acetyl-CoA (R00235, EC 6.2.1.1). Catalysed by acetyl-CoA synthetase: acsA (HC251_14580), acs (HC251_21760).

[Modules complete in this genome]
Glycine cleavage system (M00621)
